Organism: Allium sativum
Source: MapMan bin assignment (PLAZA 5.0)

Genes assigned to this bin (1):
- Asa3G02894

MapMan bin: Amino acid metabolism > biosynthesis > aspartate family > aspartate-derived amino acids > isoleucine > methionine gamma-lyase
Identifier: 4.1.2.2.8.2
Parent bin: Amino acid metabolism > biosynthesis > aspartate family > aspartate-derived amino acids > isoleucine
